Corynebacterium-Pseudopelargi (paromita98/RECONSTRUCTION-OF-GENOME-SCALE-METABOLIC-MODEL): toluene degradation to 2-hydroxypentadienoate I (via o-cresol)
Organism: Corynebacterium pseudopelargi
6 reactions.

- O2 + Catechol => H+ + 2-Hydroxymuconic semialdehyde in the cytosol. Catechol:oxygen 2,3-oxidoreductase(decyclizing) (EC 1.13.11.2), no gene assigned. KEGG R00816; MetaNetX MNXR96456.
- O2 + 3-Methylcatechol => H+ + 2-Hydroxy-6-oxo-hept-2,4-dienoate in the cytosol. 3-Methylcatechol:oxygen 2,3-oxidoreductase(decyclizing) (EC 1.13.11.2), no gene assigned. MetaNetX MNXR116787.
- O2 + 4-Methylcatechol => H+ + 2-Hydroxy-5-methyl-cis,cis-muconic semialdehyde in the cytosol. 4-Methylcatechol:oxygen 2,3-oxidoreductase(decyclizing) (EC 1.13.11.2), no gene assigned. KEGG R05295; MetaNetX MNXR95032.
- O2 + 3-Vinylcatechol => H+ + 2-Hydroxy-6-oxoocta-2,4,7-trienoate in the cytosol. rxn03704 (EC 1.13.11.2), no gene assigned. KEGG R05404; MetaNetX MNXR109552.
- O2 + 4-Chlorocatechol => H+ + 5-Chloro-2-hydroxymuconic semialdehyde in the cytosol. rxn03706 (EC 1.13.11.2), no gene assigned. KEGG R05406; MetaNetX MNXR109554.
- H2O + O2 + 3-Sulfocatechol => 2 H+ + Sulfite + 2-Hydroxymuconate in the cytosol. 2,3-dihydroxybenzenesulfonate 2,3-dioxygenase (EC 1.13.11.2), no gene assigned. MetaNetX MNXR111380.